Acinetobacter johnsonii E10B
============================

Carbohydrate-active enzymes of this genome, by CAZy family (locus or protein name [GenBank protein]).
Taxonomy ID: 40214
Lineage: cellular organisms; Bacteria; Pseudomonadati; Pseudomonadota; Gammaproteobacteria; Moraxellales; Moraxellaceae; Acinetobacter
Glycoside Hydrolases (GH) in 16 proteins; GlycosylTransferases (GT) in 24 proteins; Carbohydrate Esterases (CE) in 1 proteins; Carbohydrate-Binding Modules (CBM) in 6 proteins

GH3
  H0S57_02775 (NagZ) [QPF35570.1]
GH23
  H0S57_12255 [QPF34232.1]
  H0S57_08845 [QPF33626.1]
  H0S57_12240 [QPF34229.1]
  H0S57_05925 [QPF36133.1]
  H0S57_14560 [QPF36743.1]
GH23+CBM50+CBM50+CBM50+CBM50+CBM50+CBM50+CBM50+CBM50
  H0S57_06035 [QPF36154.1]
GH24
  H0S57_05970 [QPF36141.1]
  H0S57_08175 [QPF36525.1]
GH25
  H0S57_01195 [QPF36611.1]
GH103
  H0S57_11855 (MltB) [QPF34169.1]
  H0S57_16965 [QPF36769.1]
GH153
  H0S57_12455 (PgaB) [QPF34269.1]
GHnc
  E10B_00152 (fragment) [QPG01466.1]
  H0S57_06580 (MltG) [QPF36247.1]
  H0S57_11860 [QPF36713.1]
GT2
  H0S57_00415 [QPF35150.1]
  H0S57_00555 [QPF35175.1]
  H0S57_12465 (PgaC) [QPF34270.1]
  H0S57_00410 [QPF35149.1]
GT4
  H0S57_14265 [QPF34581.1]
  H0S57_00345 [QPF35136.1]
  H0S57_00425 [QPF35152.1]
  H0S57_00350 [QPF35137.1]
  H0S57_00420 [QPF35151.1]
  H0S57_00340 [QPF35135.1]
GT19
  H0S57_07730 (LpxB) [QPF36443.1]
GT25
  H0S57_14095 [QPF34549.1]
  H0S57_14115 [QPF36740.1]
GT28
  H0S57_16415 (MurG) [QPF34951.1]
GT30
  H0S57_16300 [QPF34928.1]
GT51
  H0S57_11490 (MrcB) [QPF34107.1]
  H0S57_05185 (MtgA) [QPF36001.1]
  H0S57_15435 (PonA) [QPF34791.1]
GT73
  H0S57_14105 [QPF34551.1]
GT119
  H0S57_10125 (RodA) [QPF33859.1]
  H0S57_01420 (FtsW) [QPF35331.1]
GT121
  H0S57_00260 [QPF35120.1]
GT131
  H0S57_00405 [QPF35148.1]
GTnc
  H0S57_14110 [QPF34552.1]
CE11
  H0S57_16385 [QPF34945.1]
CBM50
  H0S57_05990 [QPF36145.1]
  H0S57_13170 (LysM) [QPF34385.1]
  H0S57_01120 [QPF35277.1]
CBM50+CBM50
  H0S57_00970 [QPF35247.1]
CBMnc
  H0S57_10220 [QPF36697.1]